Arginine degradation

Organism: Cynara cardunculus var. scolymus
Source: Plant Reactome R-CCD-1119289; GO: obsolete L-arginine catabolic process to proline via ornithine (GO:0010121)

Inferred computationally, by protein orthology, from the curated rice pathway; names of forms and residue numbers follow that pathway's proteins.

Parent pathway: Amino acid biosynthesis

Steps, following the curated links (steps without a link are placed after those that make their inputs):

Reaction 1: Conversion of arginine to ornithine
Inputs: H2O + L-Arg
Outputs: Urea + L-Orn
Takes place in: mitochondrial matrix
Catalyst: Ccrd_000790, arginase activity (EC 3.5.3.1)
Where:
  L-Arg = L-argininium(1+)
  L-Orn = L-ornithinium(1+)
Leads to: step 2

Reaction 2: Conversion of ornithine to glutamate g-semialdehyde
Inputs: L-Orn + 2OG
Outputs: L-Glu5S + L-Glu
Takes place in: mitochondrial matrix
Catalyst: Ccrd_000488, L-ornithine transaminase activity (EC 2.6.1.13)
Where:
  2OG = 2-oxoglutarate(2-)
  L-Glu5S = L-glutamic 5-semialdehyde zwitterion
  L-Glu = L-glutamate(1-)

Reaction 3: Conversion of P5C to L-Pro
Inputs: 1PYR-5COOH + NAD(P)H + H+
Outputs: L-Pro + NAD(P)+
Takes place in: cytosol
Catalyst: Ccrd_008777, pyrroline-5-carboxylate reductase activity (EC 1.5.1.2)
Where:
  1PYR-5COOH = (S)-1-pyrroline-5-carboxylate
  L-Pro = L-proline zwitterion

Reaction 4: Conversion of P5C to glutamate
Inputs: 1PYR-5COOH + NAD+
Outputs: NADH + H+ + L-Glu
Takes place in: mitochondrial matrix
Catalyst: Homologues of P5C dehydrogenase, L-glutamate gamma-semialdehyde dehydrogenase (NAD+) activity (EC 1.2.1.88)
Where:
  Homologues of P5C dehydrogenase = any of Ccrd_023033, Ccrd_015257

Genes (5): Ccrd_000488, Ccrd_000790, Ccrd_008777, Ccrd_015257, Ccrd_023033